MapMan bin: RNA processing > mRNA silencing > miRNA pathway > pri-miRNA-DCL1 association factor (DAWDLE)
Species: Marchantia polymorpha
Database: MapMan bin assignment (PLAZA 5.0)
Identifier: 16.9.2.2
Parent bin: RNA processing > mRNA silencing > miRNA pathway

Genes assigned to this bin (1):
- Mapoly0068s0031
